SUMO E3 ligases SUMOylate target proteins

Organism: Danio rerio
Source: Reactome R-DRE-3108232; GO: protein sumoylation (GO:0016925)

Inferred computationally, by protein orthology, from the curated human pathway; names of forms and residue numbers follow that pathway's proteins.

Evidence (PubMed): 22811915, 24273646, 21102611, 20674646, 24016193, 19471022, 23503365, 21693764, 17000644, 21252943, 23746258, 23277067, 17763827

Parent pathway: SUMOylation
Child pathways:
- SUMOylation of intracellular receptors
- SUMOylation of RNA binding proteins
- SUMOylation of nuclear envelope proteins
- SUMOylation of immune response proteins
- SUMOylation of DNA damage response and repair proteins
- SUMOylation of chromatin organization proteins
- SUMOylation of DNA replication proteins
- SUMOylation of ubiquitinylation proteins
- SUMOylation of SUMOylation proteins
- SUMOylation of transcription factors
- SUMOylation of DNA methylation proteins
- SUMOylation of transcription cofactors

Genes (sub-pathways included) (130): A0A0R4IVZ9, A0A1D5NS95, A0A1D5NSS2, A0A1L1QZL6, A0A8M9PST5, A0A8N7T6W3, E7F4T8, F1QXE3, F1R4V8, F8W2D9, X1WBY3, aaas, ar, bmi1a, btr04, casp8ap2, cbx2, cbx7a, cbx8a, cetn2, cetn4, ctbp1, ddx17, ddx5, dnmt3bb.1, e4f1, esr1, foxl2a, hdac1, hdac4, hic1, hipk2, hnrpkl, ikbkg, ing2, mbd1b, mdm2, mitfa, mrtfab, mta1, ncoa1, ndc1, ndnl2, nfkb2, nfkbiab, nop58, npm1a, nr1h3, nr1h4, nr1i2, nr3c1, nr3c2, nr5a1a, nr5a1b, nr5a2, nr5a5, nrip1a, nsmce1, nsmce2, nsmce4a, nup107, nup133, nup153, nup155, nup160, nup188, nup210, nup35, nup37, nup42, nup43, nup50, nup62l, nup85, nup88, nup93, nup98, parp1, pcna, pgr, phc2a, phc2b, pias4a, pparab, rad21b, rae1, rangap1a, raraa, rnf168, rnf2, roraa, rpa1, rxraa, safb, satb1a, sec13, seh1l, si:ch1073-159d7.2, si:ch211-155e24.3, si:ch73-299h12.6, si:dkey-119f1.1, si:dkey-182i3.10, si:dkeyp-2e4.2, smc1a, smc3, sp100.1, sp100.3, sp3a, stag1a, stag2b, sumo1, sumo2b, tfap2c, thrb, top1a, top2a, top2b, tprb, trim108, trim109, trim13, trim47, ube2ib, vdra, vhl, xpc, xrcc4, zgc:101562, znf692, znfl2a